One subsystem of PanModelwithfullOG (Yeast-Species-GEMs, pan), a genome-scale metabolic model of Saccharomyces cerevisiae S288C: 3 reactions and 15 genes.

1. enolase, EC 4.2.1.11
   2-phospho-D-glyceric acid ⇌ H2O + phosphoenolpyruvate  (cytoplasm)
   Genes: Metschnikowia_borealis@Seq_4731 or Metschnikowia_borealis@Seq_5728 or Saccharomyces_paradoxus@Seq_760 or ERR2 or yHMPu5000026142_Citeromyces_matritensis@Seq_47 or yHMPu5000034623_Pichia_norvegensis@Seq_4781 or yHMPu5000034760_Lipomyces_kononenkoae@Seq_3124 or yHMPu5000034901_Ogataea_methylivora@Seq_4773 or yHMPu5000034952_Citeromyces_siamensis@Seq_2336 or yHMPu5000034952_Citeromyces_siamensis@Seq_7620 or yHMPu5000035018_Candida_canberraensis@Seq_1346 or yHMPu5000035018_Candida_canberraensis@Seq_961 or yHMPu5000035641_Yamadazyma_scolyti@Seq_4355

2. phosphofructokinase, EC 2.7.1.11
   ATP + D-fructose 6-phosphate → ADP + D-fructose 1,6-bisphosphate + H+  (cytoplasm)
   Genes: PFK1 or yHMPu5000035318_Hyphopichia_heimii@Seq_1950

3. phosphofructokinase (s7p), EC 2.7.1.11
   ATP + sedoheptulose 7-phosphate → ADP + H+ + sedoheptulose 1,7-bisphosphate  (cytoplasm)
   Genes: PFK1 or yHMPu5000035318_Hyphopichia_heimii@Seq_1950

Genes: Metschnikowia_borealis@Seq_4731, Metschnikowia_borealis@Seq_5728, Saccharomyces_paradoxus@Seq_760, ERR2, yHMPu5000026142_Citeromyces_matritensis@Seq_47, yHMPu5000034623_Pichia_norvegensis@Seq_4781, yHMPu5000034760_Lipomyces_kononenkoae@Seq_3124, yHMPu5000034901_Ogataea_methylivora@Seq_4773, yHMPu5000034952_Citeromyces_siamensis@Seq_2336, yHMPu5000034952_Citeromyces_siamensis@Seq_7620, yHMPu5000035018_Candida_canberraensis@Seq_1346, yHMPu5000035018_Candida_canberraensis@Seq_961, yHMPu5000035641_Yamadazyma_scolyti@Seq_4355, PFK1, yHMPu5000035318_Hyphopichia_heimii@Seq_1950

Subsystem: RNA degradation